One subsystem of EMBL GEMs Rickettsia akari str Hartford, a genome-scale metabolic model of Rickettsia akari str Hartford: 8 reactions and 2 genes.
The model file names no subsystems; reactions are grouped by the subsystem or pathway that their identifiers have in BiGG, VMH, KEGG or MetaCyc, so a group may be only a fragment of its pathway.

1. Dihydrofolate reductase
   7,8-Dihydrofolate + NADP+ <=> NADPH + Folate  (cytosol)

2. Formate-tetrahydrofolate ligase, EC 6.3.4.3
   ATP + Formate + 5,6,7,8-Tetrahydrofolate => 10-Formyltetrahydrofolate + ADP + Phosphate  (cytosol)
   Genes: WP_012149608.1

3. Methenyltetrahydrofolate cyclohydrolase, EC 3.5.4.9
   H2O + 5,10-Methenyltetrahydrofolate <=> 10-Formyltetrahydrofolate + H+  (cytosol)
   Genes: WP_012149608.1

4. Glycolaldehyde dehydrogenase, EC 1.2.1.21
   Glycolaldehyde + H2O + NAD+ => Glycolate + 2 H+ + NADH  (cytosol)

5. Glycine Cleavage System, EC 2.1.2.10
   Glycine + NAD+ + 5,6,7,8-Tetrahydrofolate => CO2 + 5,10-Methylenetetrahydrofolate + NADH + Ammonium  (cytosol)

6. Methylenetetrahydrofolate dehydrogenase (NADP), EC 1.5.1.5
   5,10-Methylenetetrahydrofolate + NADP+ <=> 5,10-Methenyltetrahydrofolate + NADPH  (cytosol)
   Genes: WP_012149608.1

7. Tetrahydrofolate aminomethyltransferase, EC 2.1.2.10
   H2O + 5,10-Methenyltetrahydrofolate => 5-Formyltetrahydrofolate + H+  (cytosol)
   Genes: WP_012150018.1

8. Aminomethyltransferase, EC 2.1.2.10
   5-Formyltetrahydrofolate + H+ => H2O + 5,10-Methenyltetrahydrofolate  (cytosol)

Subsystem: Folate Metabolism